Molybdopterin biosynthesis in Celeribacter baekdonensis B30

Class: Cofactor biosynthesis. Proteins placed by automatic annotation (unreviewed entries).

Member: molybdopterin synthase (EC 2.8.1.12). Genes: B30_11907 (K2J6R1)
  2 [molybdopterin-synthase sulfur-carrier protein]-C-terminal-Gly-aminoethanethioate + cyclic pyranopterin phosphate + H2O = molybdopterin + 2 [molybdopterin-synthase sulfur-carrier protein]-C-terminal Gly-Gly + 2 H(+) [RHEA:26333]
Member: molybdopterin molybdotransferase (EC 2.10.1.1). Genes: B30_07736 (K2JDW3)
  adenylyl-molybdopterin + molybdate = Mo-molybdopterin + AMP + H(+) [RHEA:35047]
Member: GTP 3',8-cyclase (EC 4.1.99.22). Genes: moaA (B30_04722, K2JFF1)
  GTP + AH2 + S-adenosyl-L-methionine = (8S)-3',8-cyclo-7,8-dihydroguanosine 5'-triphosphate + 5'-deoxyadenosine + L-methionine + A + H(+) [RHEA:49576]
Member: cyclic pyranopterin monophosphate synthase (EC 4.6.1.17). Genes: moaC (B30_07731, K2IRI5)
  (8S)-3',8-cyclo-7,8-dihydroguanosine 5'-triphosphate = cyclic pyranopterin phosphate + diphosphate [RHEA:49580]
Other members. Genes: B30_17250 (K2J1U8), B30_11987 (K2JJM5)
